Phosphatidylserine biosynthesis in Pogona vitticeps

Class: Phospholipid metabolism. Proteins placed by automatic annotation (unreviewed entries).

Member: L-serine-phosphatidylethanolamine phosphatidyltransferase (EC 2.7.8.29). Genes: PTDSS2 (A0A6J0STP9)
  a 1,2-diacyl-sn-glycero-3-phosphoethanolamine + L-serine = a 1,2-diacyl-sn-glycero-3-phospho-L-serine + ethanolamine [RHEA:27606]
  1-(1Z-octadecenyl)-2-(4Z,7Z,10Z,13Z,16Z,19Z-docosahexaenoyl)-sn-glycero-3-phosphoethanolamine + L-serine = 1-(1Z-octadecenyl)-2-(4Z,7Z,10Z,13Z,16Z,19Z-docosahexaenoyl)-sn-glycero-3-phospho-L-serine + ethanolamine [RHEA:41496]
  1-(1Z-octadecenyl)-2-(9Z-octadecenoyl)-sn-glycero-3-phosphoethanolamine + L-serine = 1-(1Z-octadecenyl)-2-(9Z-octadecenoyl)-sn-glycero-3-phospho-L-serine + ethanolamine [RHEA:41600]
  1-octadecanoyl-2-(9Z-octadecenoyl)-sn-glycero-3-phosphoethanolamine + L-serine = 1-octadecanoyl-2-(9Z-octadecenoyl)-sn-glycero-3-phospho-L-serine + ethanolamine [RHEA:40795]
  1-hexadecanoyl-2-(4Z,7Z,10Z,13Z,16Z,19Z-docosahexaenoyl)-sn-glycero-3-phosphoethanolamine + L-serine = 1-hexadecanoyl-2-(4Z,7Z,10Z,13Z,16Z,19Z-docosahexaenoyl)-sn-glycero-3-phosphoserine + ethanolamine [RHEA:41488]
  1-octadecanoyl-2-(4Z,7Z,10Z,13Z,16Z,19Z-docosahexaenoyl)-sn-glycero-3-phosphoethanolamine + L-serine = 1-octadecanoyl-2-(4Z,7Z,10Z,13Z,16Z,19Z-docosahexaenoyl)-sn-glycero-3-phosphoserine + ethanolamine [RHEA:41492]
  1-hexadecanoyl-2-(9Z-octadecenoyl)-sn-glycero-3-phosphoethanolamine + L-serine = 1-hexadecanoyl-2-(9Z-octadecenoyl)-sn-glycero-3-phospho-L-serine + ethanolamine [RHEA:41484]
  1-(1Z-octadecenyl)-2-(5Z,8Z,11Z,14Z- eicosatetraenoyl)-sn-glycero-3-phosphoethanolamine + L-serine = 1-(1Z-octadecenyl)-2-(5Z,8Z,11Z,14Z-eicosatetraenoyl)-sn-glycero-3-phospho-L-serine + ethanolamine [RHEA:41604]
  1-octadecanoyl-2-(5Z,8Z,11Z,14Z)-eicosatetraenoyl-sn-glycero-3-phosphoethanolamine + L-serine = 1-octadecanoyl-2-(5Z,8Z,11Z,14Z)-eicosatetraenoyl-sn-glycero-3-phosphoserine + ethanolamine [RHEA:41500]
Member: L-serine-phosphatidylethanolamine phosphatidyltransferase (EC 2.7.8.29). Genes: PTDSS1 (A0A6J0T0Y4)
  a 1,2-diacyl-sn-glycero-3-phosphoethanolamine + L-serine = a 1,2-diacyl-sn-glycero-3-phospho-L-serine + ethanolamine [RHEA:27606]
  a 1,2-diacyl-sn-glycero-3-phosphocholine + L-serine = a 1,2-diacyl-sn-glycero-3-phospho-L-serine + choline [RHEA:45088]
